Organism: Thermosipho atlanticus DSM 15807. Proteins placed by automatic annotation (unreviewed entries).

Sub-pathway: CoA from (R)-pantothenate
Step 1 of 5: pantothenate kinase (EC 2.7.1.33). Genes: coaX (SAMN02745199_0213, A0A1M5QZA3)
  (R)-pantothenate + ATP = (R)-4'-phosphopantothenate + ADP + H(+) [RHEA:16373]
Step 3 of 5: phosphopantothenoylcysteine decarboxylase (EC 4.1.1.36); phosphopantothenate--cysteine ligase (CTP) (EC 6.3.2.5). Genes: coaBC (SAMN02745199_0076, A0A1M5QQW3)
  N-[(R)-4-phosphopantothenoyl]-L-cysteine + H(+) = (R)-4'-phosphopantetheine + CO2 [RHEA:16793]
  (R)-4'-phosphopantothenate + L-cysteine + CTP = N-[(R)-4-phosphopantothenoyl]-L-cysteine + CMP + diphosphate + H(+) [RHEA:19397]
Step 4 of 5: pantetheine-phosphate adenylyltransferase (EC 2.7.7.3). Genes: coaD (SAMN02745199_1131, A0A1M5T3E7)
  (R)-4'-phosphopantetheine + ATP + H(+) = 3'-dephospho-CoA + diphosphate [RHEA:19801]
Step 5 of 5: dephospho-CoA kinase (EC 2.7.1.24). Genes: coaE (SAMN02745199_0947, A0A1M5SLY7)
  3'-dephospho-CoA + ATP = ADP + CoA + H(+) [RHEA:18245]

Pathway: coenzyme A biosynthesis (cofactor biosynthesis) in Thermosipho atlanticus DSM 15807.
